Organism: Flavobacterium album. Proteins placed by automatic annotation (unreviewed entries).

Sub-pathway: protein N(6)-(lipoyl)lysine from octanoyl-[acyl-carrier-protein]
Step 1 of 2: lipoyl(octanoyl) transferase (EC 2.3.1.181). Genes: lipB (HYN59_08670, A0A2S1R2U3)
  octanoyl-[ACP] + L-lysyl-[protein] = N(6)-octanoyl-L-lysyl-[protein] + holo-[ACP] + H(+) [RHEA:17665]
Step 2 of 2: lipoyl synthase (EC 2.8.1.8). Genes: lipA (HYN59_00255, A0A2S1QTS5)
  [[Fe-S] cluster scaffold protein carrying a second [4Fe-4S](2+) cluster] + N(6)-octanoyl-L-lysyl-[protein] + 2 oxidized [2Fe-2S]-[ferredoxin] + 2 S-adenosyl-L-methionine + 4 H(+) = [[Fe-S] cluster scaffold protein] + N(6)-[(R)-dihydrolipoyl]-L-lysyl-[protein] + 4 Fe(3+) + 2 hydrogen sulfide + 2 5'-deoxyadenosine + 2 L-methionine + 2 reduced [2Fe-2S]-[ferredoxin] [RHEA:16585]

Pathway: protein lipoylation via endogenous pathway (protein modification) in Flavobacterium album.
